One subsystem of Lactobacillus parakefiri strain KR (Tjmoutinho/Lactobacillus), a genome-scale metabolic model of Lentilactobacillus parakefiri: 3 reactions and 2 genes.
The model file names no subsystems; reactions are grouped by the subsystem or pathway that their identifiers have in BiGG, VMH, KEGG or MetaCyc, so a group may be only a fragment of its pathway.

reaction | equation | compartment | EC | gene rule | PMID
beta-D-Galactosyl-1,4-beta-D-glucosylceramide galactohydrolase | H2O + LacCer ⇌ Galactose + Glucocerebroside | cytosol | 3.2.1.23 | 152332_._5_._peg_._264 | -
beta-D-Galactosyl-1,4-beta-D-glucosylceramide galactohydrolase | H2O + LacCer ⇌ beta D-Galactose + Glucocerebroside | cytosol | 3.2.1.23 | 152332_._5_._peg_._264 | -
Sphingomyelin cholinephosphohydrolase | H2O + Sphingomyelin ⇌ H+ + Ceramide + Phosphocholine | cytosol | 3.1.4.12 | 152332_._5_._peg_._317 | -

Genes: 152332_._5_._peg_._264, 152332_._5_._peg_._317

Subsystem: Sphingolipid metabolism